A KEGG organism pathway
Organism: Gossypium raimondii (Eukaryotes > Plants > Eudicots > Mallow family)
Projected from a reference pathway through KEGG orthologs, so not all of it need apply to this organism.

[Reactions]
  Plastoquinol + Oxidized plastocyanin => Plastoquinone + Reduced plastocyanin. Plastoquinol + 2 Oxidized plastocyanin + 2 H+ <=> Plastoquinone + 2 Reduced plastocyanin + 4 H+ (R03817, EC 7.1.1.6). Catalysed by cytochrome b6-f complex iron-sulfur subunit: 105794918.
  Plastoquinone + H2O => Plastoquinol + Oxygen. 2 H2O + 2 Plastoquinone + 4 hn <=> Oxygen + 2 Plastoquinol (R09503, EC 1.10.3.9). Catalysed by photosystem II P680 reaction center D1 protein: psbA (11538581), 128035952; photosystem II P680 reaction center D2 protein: psbD (11538483).
  Reduced plastocyanin + Oxidized ferredoxin => Oxidized plastocyanin + Reduced ferredoxin. Reduced plastocyanin + Oxidized ferredoxin + hn <=> Oxidized plastocyanin + Reduced ferredoxin (R09542, EC 1.97.1.12). Catalysed by photosystem I P700 chlorophyll a apoprotein A1: psaA (11538486), 128035962; photosystem I P700 chlorophyll a apoprotein A2: psaB (11538554), 128038531, 128038824; photosystem I iron-sulfur center: psaC (11538578).

[Other genes on the map]
  105761243: photosystem I reaction center subunit IV B, chloroplastic [K02693]
  105762610: photosystem I reaction center subunit II, chloroplastic [K02692]
  105762845: ferredoxin-2 [K02639]
  105763927: ATP synthase subunit delta, chloroplastic [K02113]
  105764192: photosystem II repair protein PSB27-H1, chloroplastic [K08902]
  105765013: ferredoxin C 2, chloroplastic isoform X1 [K02639]
  105766236: photosystem II 10 kDa polypeptide, chloroplastic [K03541]
  105766728: photosystem II reaction center W protein, chloroplastic [K02721]
  105767924: photosystem I reaction center subunit VI, chloroplastic [K02695]
  105768233: oxygen-evolving enhancer protein 3, chloroplastic [K08901]
  105768631: photosystem I reaction center subunit V, chloroplastic [K08905]
  105768913: ferredoxin--NADP reductase, leaf isozyme, chloroplastic [K02641; EC 1.18.1.2]
  105769473: ferredoxin--NADP reductase, root-type isozyme, chloroplastic [K02641; EC 1.18.1.2]
  105769548: plastocyanin [K02638]
  105769912: photosystem I reaction center subunit III, chloroplastic [K02694]
  105770029: ferredoxin, root R-B2 [K02639]
  105770748: photosystem II 22 kDa protein, chloroplastic [K03542]
  105770781: photosystem I subunit O [K14332]
  105771045: psbP-like protein 1, chloroplastic [K02717]
  105772957: ATP synthase gamma chain, chloroplastic [K02115]
  105773517: oxygen-evolving enhancer protein 3, chloroplastic [K08901]
  105773851: photosystem I reaction center subunit III, chloroplastic [K02694]
  105774035: photosystem II repair protein PSB27-H1, chloroplastic [K08902]
  105774852: cytochrome c6, chloroplastic [K08906]
  105775584: photosystem II 10 kDa polypeptide, chloroplastic [K03541]
  105775837: ATP synthase subunit delta, chloroplastic [K02113]
  105778097: oxygen-evolving enhancer protein 3, chloroplastic [K08901]
  105778219: oxygen-evolving enhancer protein 2, chloroplastic isoform X1 [K02717]
  105779830: photosystem I reaction center subunit N, chloroplastic-like isoform X2 [K02701]
  105780389: oxygen-evolving enhancer protein 2, chloroplastic [K02717]
  105780772: ATP synthase gamma chain, chloroplastic [K02115]
  105782642: ferredoxin, leaf L-A [K02639]
  105782665: photosynthetic NDH subunit of lumenal location 3, chloroplastic isoform X1 [K08901]
  105783695: ferredoxin, root R-B2 [K02639]
  105783997: photosystem I reaction center subunit V, chloroplastic [K08905]
  105784237: photosynthetic NDH subunit of lumenal location 2, chloroplastic [K08901]
  105784690: photosystem I reaction center subunit XI, chloroplastic [K02699]
  105785844: photosystem II core complex proteins psbY, chloroplastic [K02723]
  105786161: photosystem II 22 kDa protein, chloroplastic [K03542]
  105788079: photosystem I reaction center subunit N, chloroplastic [K02701]
  105790456: photosystem I reaction center subunit XI, chloroplastic [K02699]
  105790490: photosystem I reaction center subunit IV, chloroplastic [K02693]
  105790717: photosystem I reaction center subunit II, chloroplastic [K02692]
  105792286: photosystem II reaction center W protein, chloroplastic [K02721]
  105792848: photosystem I subunit O [K14332]
  105795285: ferredoxin [K02639]
  105795286: ferredoxin-1 [K02639]
  105795528: photosystem I reaction center subunit psaK, chloroplastic [K02698]
  105796640: photosystem I reaction center subunit II, chloroplastic [K02692]
  105798509: photosystem II reaction center PSB28 protein, chloroplastic isoform X2 [K08903]
  105800521: ferredoxin C 1, chloroplastic isoform X1 [K02639]
  105803163: photosystem II reaction center W protein, chloroplastic [K02721]
  105803259: photosystem I reaction center subunit IV B, chloroplastic [K02693]
  105803703: ferredoxin--NADP reductase, leaf isozyme, chloroplastic [K02641; EC 1.18.1.2]
  105803856: oxygen-evolving enhancer protein 1, chloroplastic [K02716]
  atpF (11538475): ATP synthase CF0 B subunit [K02109]
  atpH (11538476): ATP synthase CF0 C subunit [K02110]
  petN (11538478): cytochrome b6/f complex subunit VIII [K03689]
  psbM (11538479): photosystem II protein M [K02714]
  psbZ (11538485): photosystem II protein Z [K02724]
  psaI (11538495): photosystem I subunit VIII [K02696]
  psbF (11538497): photosystem II protein VI [K02708]
  psbE (11538498): photosystem II protein V [K02707]
  petG (11538500): cytochrome b6/f complex subunit V [K02640]
  psaJ (11538503): photosystem I subunit IX [K02697]
  psbH (11538510): photosystem II protein H [K02709]
  petB (11538511): cytochrome b6 [K02635]
  petD (11538512): cytochrome b6/f complex subunit IV [K02637]
  atpI (11538546): ATP synthase CF0 A subunit [K02108]
  atpA (11538548): ATP synthase CF1 alpha subunit [K02111; EC 7.1.2.2, 7.2.2.1]
  psbC (11538550): photosystem II 44 kDa protein [K02705]
  atpE (11538559): ATP synthase CF1 epsilon subunit [K02114]
  psbB (11538560): photosystem II 47 kDa protein [K02704]
  psbT (11538561): photosystem II protein T [K02718]
  psbK (11538563): photosystem II protein K [K02712]
  psbI (11538576): photosystem II protein I [K02710]
  petA (11538592): cytochrome f [K02634]
  atpB (11538594): ATP synthase CF1 beta subunit [K02112; EC 7.1.2.2, 7.2.2.1]
  psbJ (11538599): photosystem II protein J [K02711]
  psbL (11538600): photosystem II protein L [K02713]
  128031876: ferredoxin, root R-B2-like [K02639]
  128035949: ATP synthase subunit alpha, chloroplastic [K02111; EC 7.1.2.2, 7.2.2.1]
  128035955: ATP synthase subunit a, chloroplastic [K02108]
  128036803: ATP synthase subunit a, chloroplastic [K02108]
  128037727: photosystem II CP47 reaction center protein [K02704]
  128037730: LOW QUALITY PROTEIN: cytochrome b6-like [K02635]
  128038522: ATP synthase subunit beta, chloroplastic [K02112; EC 7.1.2.2, 7.2.2.1]
  128038755: cytochrome f [K02634]
  128038780: ATP synthase subunit a, chloroplastic-like [K02108]
  128038822: LOW QUALITY PROTEIN: photosystem II CP43 reaction center protein-like [K02705]
  128038832: ATP synthase subunit beta, chloroplastic-like [K02112; EC 7.1.2.2, 7.2.2.1]
  128038864: LOW QUALITY PROTEIN: cytochrome b6-like [K02635]
  atp8 (27429611): ATPase subunit 8 [K02109]

[Compounds on the reference map, across all species]
H2O; ATP; NADPH; NADP+; Oxygen; ADP; Orthophosphate; Manganese; H+; Plastoquinone; Plastoquinol

This pathway is Photosynthesis - Gossypium raimondii.
KEGG pathway gra00195
Class: Metabolism > Energy metabolism

Photosynthesis in green plants and specialized bacteria is the process of utilizing light energy to synthesize organic compounds from carbon dioxide and water. It consists of the light dependent part (light reaction) and the light independent part (dark reaction, carbon fixation). The light reaction takes place in thylakoid, a membrane-bound compartment inside chloroplasts and cyanobacteria. The light energy is used by photosystems I and II to generate proton motive force and reducing power (NADPH or NADH). The proton motive force is used by ATP synthase to generate ATP, essentially in the same way as the mitochondrial respiratory chain. The supplies of ATP and NAD(P)H are then used to fix carbon dioxide.

[Modules complete in this genome]
  F-type ATPase, prokaryotes and chloroplasts (M00157)
  Photosystem II (M00161)
  Photosystem I (M00163)

[Related pathways]
  Photosynthesis - antenna proteins; Carbon fixation by Calvin cycle
